Nt5c
Organism: Mus musculus (translated from human by orthology)
Evidence: text mining, prediction, high-throughput screens or automatic expansion of pathway diagrams; not curated as such by hand
Identifier: Q9JM14
Protein name: 5'(3')-deoxyribonucleotidase, cytosolic type

Text-mined or predicted regulation:
- Transcription factors without a cited paper, each regulates transcription of Nt5c: Ctcf, Ets1, Mitf, Tfap2c [PAZAR, DoRothEA confidence D]; E2f4 [ARACNe-GTEx, PAZAR, DoRothEA confidence D]